Gria2
Organism: Mus musculus (translated from human by orthology)
Identifier: G5E8H1

Regulation collected from pathway and interaction resources:
Prkca acts on Gria2 [HPRD, HPRD-phos, PhosphoPoint, PhosphoSite, REACH, SIGNOR, Sparser, iPTMnet, phosphoELM; PMID 10501226, 11007883, 12058067, 12805550, 11466413, 8848293, 11931741, 12631461, 16055064, 20696523, 22466122, 26807999, 27669991, 27847432, 30584244, 33450848]
Gm49486 activates Gria2 [HINT, HPRD, Lit-BM-17, REACH, SIGNOR; PMID 11891216, 22232691, 24749734, 10027300, 18077702, 34582111, 25784538]
Gria1 acts on Gria2 [BioGRID, Sparser; PMID 10358037, 18685023]
Iqsec2 activates Gria2 [SIGNOR; PMID 27009485]
Ptpn5 (Tyrosine-protein phosphatase non-receptor type 5) inhibits Gria2 [SIGNOR; PMID 21883219]
Signalling regulators without a cited paper, each inhibits Gria2: Adarb1 [Wang]
Signalling regulators without a cited paper, each acts on Gria2: Atm [SPIKE]
Signalling regulators without a cited paper, each activates Gria2: Fosb, Jund [Wang]
Mecp2 (Methyl-CpG-binding protein 2) represses transcription of Gria2 [SIGNOR; PMID 22262897]
Sp4 induces transcription of Gria2 [ExTRI, NTNU.Curated; PMID 24576410]
Binding partners, no direction known: Gria2 [BioGRID, HINT; PMID 12015593, 18923416, 19651138, 20614889, 21531559, 21543522, 26875626, 29298820, 30209408, 34267258]; Nsf [BioGRID, HPRD, SPIKE; PMID 12130635, 9697855, 16724110]; Sptan1 [HPRD, Lit-BM-17; PMID 10576550]